Organism: Methylomusa anaerophila. Proteins placed by automatic annotation (unreviewed entries).

Sub-pathway: biotin from 7,8-diaminononanoate
Step 2 of 2: biotin synthase (EC 2.8.1.6). Genes: bioB_1 (MAMMFC1_01043, A0A348AH47)
  (4R,5S)-dethiobiotin + (sulfur carrier)-SH + 2 reduced [2Fe-2S]-[ferredoxin] + 2 S-adenosyl-L-methionine = (sulfur carrier)-H + biotin + 2 5'-deoxyadenosine + 2 L-methionine + 2 oxidized [2Fe-2S]-[ferredoxin] [RHEA:22060]

Pathway: biotin biosynthesis (cofactor biosynthesis) in Methylomusa anaerophila.
